N-acetylneuraminate degradation in Panthera leo

Class: Amino-sugar metabolism. Proteins placed by automatic annotation (unreviewed entries).

Sub-pathway: D-fructose 6-phosphate from N-acetylneuraminate
Step 4 of 5: N-acetylglucosamine-6-phosphate deacetylase (EC 3.5.1.25). Genes: AMDHD2 (A0A8C8YA54)
  N-acetyl-D-glucosamine 6-phosphate + H2O = D-glucosamine 6-phosphate + acetate [RHEA:22936]

Not placed at a step:
Member: N-acylglucosamine 2-epimerase (EC 5.1.3.8). Genes: ENSPLOG00000012442.1 (A0A8C8XGF8)
  an N-acyl-D-glucosamine = an N-acyl-D-mannosamine [RHEA:19033]
